Organism: Amborella trichopoda
Source: MapMan bin assignment (PLAZA 5.0)

Genes assigned to this bin (1):
- ATR0680G104

MapMan bin: Chromatin organisation > post-translational histone modification > histone lysine methylation > JmjC group histone demethylase activities > histone demethylase (KDM5)
Identifier: 12.3.3.8.2
Parent bin: Chromatin organisation > post-translational histone modification > histone lysine methylation > JmjC group histone demethylase activities
